# RNA processing > organelle machinery > RNA modification > C-to-U RNA editing > PPR-type RNA editing factor activities > RNA editing factor (CRR22)

Organism: Panicum hallii
Source: MapMan bin assignment (PLAZA 5.0)

Genes assigned to this bin (1):
- Pahal.4G353000

Identifier: 16.11.3.3.4.45
Parent bin: RNA processing > organelle machinery > RNA modification > C-to-U RNA editing > PPR-type RNA editing factor activities
